Organism: Rattus norvegicus (translated from human by orthology)
Evidence: text mining, prediction, high-throughput screens or automatic expansion of pathway diagrams; not curated as such by hand

Text-mined or predicted regulation:
1. Transcription factors without a cited paper, each regulates transcription of [this gene product]: A0A8I5ZMQ8, A6IHU9, A6KC47, E2f4, Egr1, Esr1, Ets1, Fos, Foxa1, Foxp1, Gata2, Hnf4a, Mitf, Prdm14, Spi1, Tal1, Tfap2c [PAZAR, DoRothEA confidence D]; A6IHA5, E2f6, Ebf1, Fli1, Kdm5b, Mbd3, Rara, Zeb1 [ReMap, DoRothEA confidence D]; Ep300 [ENCODE-distal]; Zbtb7a [ARACNe-GTEx, ReMap, DoRothEA confidence C]

Target: Zfp710
Identifier: A0A8I6G6X3